LPS lipid A biosynthesis in Chitinophaga lutea

Class: Bacterial outer membrane biogenesis. Proteins placed by automatic annotation (unreviewed entries).

Member: UDP-3-O-(3-hydroxymyristoyl)glucosamine N-acyltransferase (EC 2.3.1.191). Genes: lpxD (EGT74_11395, A0A3N4QDP9)
  a UDP-3-O-[(3R)-3-hydroxyacyl]-alpha-D-glucosamine + a (3R)-hydroxyacyl-[ACP] = a UDP-2-N,3-O-bis[(3R)-3-hydroxyacyl]-alpha-D-glucosamine + holo-[ACP] + H(+) [RHEA:53836]
